# Biosynthesis of various plant secondary metabolites - Microcella daejeonensis
KEGG pathway mdb00999
Organism: Microcella daejeonensis (Prokaryotes > Bacteria > Actinomycetota > Microcella)
Genes are placed on KEGG's reference pathway by orthology. The organism may not use every step.
Class: Metabolism > Biosynthesis of other secondary metabolites

[Reactions]
  L-Methionine => S-Adenosyl-L-methionine. Orthophosphate + Diphosphate + S-Adenosyl-L-methionine <=> ATP + L-Methionine + H2O (R00177, EC 2.5.1.6). Catalysed by S-adenosylmethionine synthetase: metK (OVN18_11785).
  cis-beta-D-Glucosyl-2-hydroxycinnamate => cis-2-Hydroxycinnamate. cis-beta-D-Glucosyl-2-hydroxycinnamate + H2O <=> cis-2-Hydroxycinnamate + D-Glucose (R04998, EC 3.2.1.21). Catalysed by beta-glucosidase: OVN18_03080, OVN18_05915.
